RNA processing > RNA surveillance > exosome complex > EXO9 core complex > component CSL4
Cenchrus purpureus, MapMan bin assignment (PLAZA 5.0)

Identifier: 16.4.1.1.8
Parent bin: RNA processing > RNA surveillance > exosome complex > EXO9 core complex

Genes assigned to this bin (3):
- GWHGAORA025742
- GWHGAORA061265
- GWHGAORA025784
